Organism: Sphingosinicella soli. Proteins placed by automatic annotation (unreviewed entries).

Member: acyl phosphate:glycerol-3-phosphate acyltransferase (EC 2.3.1.275). Genes: plsY (GGQ98_002116, A0A7W7B1X0)
  an acyl phosphate + sn-glycerol 3-phosphate = a 1-acyl-sn-glycero-3-phosphate + phosphate [RHEA:34075]
Member: phosphate acyltransferase (EC 2.3.1.274). Genes: plsX (GGQ98_001894, A0A7W7B1F9)
  a fatty acyl-[ACP] + phosphate = an acyl phosphate + holo-[ACP] [RHEA:42292]

Pathway: phospholipid metabolism (lipid metabolism) in Sphingosinicella soli.
